AGORA2 Klebsiella oxytoca ERR2221400: genome-scale metabolic model of Klebsiella oxytoca ERR2221400 (version 2.01)
AGORA2 reconstructs the metabolism of human-associated microbes: drafts from KBase/ModelSEED refined with the DEMETER pipeline (Heinken et al. 2023, PMID 36658342).

The model has 1883 reactions, 1566 metabolites and 1077 genes. Metabolites by compartment: cytoplasm 1196, extracellular 185, periplasm 185.
Reactions are grouped by the subsystem they have in other AGORA2 strains.

Subsystems (reactions, genes):
- Transport, periplasmatic: 411, 0
- Exchange/demand reaction: 195, 103
- Glycerophospholipid metabolism: 191, 33
- Fatty acid synthesis: 119, 22
- Nucleotide interconversion: 69, 48
- Cell wall biosynthesis: 45, 26
- Glycolysis/gluconeogenesis: 35, 62
- Arginine and proline metabolism: 34, 46
- Lipopolysaccharide biosynthesis: 30, 20
- Valine, leucine, and isoleucine metabolism: 29, 32
- Pentose phosphate pathway: 29, 55
- Methionine and cysteine metabolism: 27, 27
- Pyruvate metabolism: 27, 51
- Vitamin B12 metabolism: 26, 19
- Citric acid cycle: 24, 32
- Glycine, serine, alanine, and threonine metabolism: 24, 32
- Respiration: 24, 13
- Phenylalanine metabolism: 23, 30
- Pyrimidine synthesis: 23, 20
- Ubiquinone and other terpenoid-quinone biosynthesis: 22, 17
- Starch and sucrose metabolism: 22, 24
- Folate metabolism: 21, 16
- Peptide metabolism: 18, 8
- NAD metabolism: 18, 19
- Fructose and mannose metabolism: 18, 25
- Pentose and glucuronate interconversions: 17, 21
- Purine catabolism: 15, 18
- Aminosugar metabolism: 15, 18
- Histidine metabolism: 15, 15
- Terpenoid backbone biosynthesis: 15, 9
- Pyrimidine catabolism: 14, 12
- Glyoxylate and dicarboxylate metabolism: 14, 26
- Tyrosine metabolism: 13, 24
- Vitamin B6 metabolism: 13, 14
- Purine synthesis: 13, 12
- Vitamin B2 metabolism: 13, 13
- Benzoate degradation: 12, 15
- CoA synthesis: 11, 13
- Alanine and aspartate metabolism: 11, 19
- Galactose metabolism: 11, 15
- Glutamate metabolism: 10, 12
- Tryptophan metabolism: 10, 14
- Inositol phosphate metabolism: 9, 10
- Butanoate metabolism: 9, 10
- Thiamine metabolism: 9, 11
- Heme synthesis: 9, 8
- Glutathione metabolism: 8, 14
- Fatty acid oxidation: 8, 14
- Lysine metabolism: 8, 8
- Propanoate metabolism: 7, 17
- Urea cycle: 7, 7
- Biotin metabolism: 7, 11
- Others: 7, 14
- Sulfur metabolism: 7, 10
- Ascorbate and aldarate metabolism: 6, 4
- Unassigned: 6, 16
- Beta-alanine metabolism: 4, 6
- Nucleotide salvage pathway: 4, 4
- Cholesterol metabolism: 4, 3
- Plant polysaccharide degradation: 4, 2
- Naphthalene degradation: 4, 2
- Tetrahydrobiopterin metabolism: 3, 2
- Nitrogen metabolism: 3, 2
- ROS detoxification: 3, 7
- Polycyclic aromatic hydrocarbon degradation: 2, 1
- Biosynthesis of siderophore group nonribosomal peptides: 2, 3
- Nucleotide sugar metabolism: 2, 5
- tRNA Charging: 2, 2
- Drug metabolism: 2, 0
- Carbon fixation pathways in prokaryotes: 1, 2
- Aminobenzoate degradation: 1, 1
- Methane metabolism: 1, 2
- Phosphonate and phosphinate metabolism: 1, 1
- Miscellaneous: 1, 3
- Squalene and cholesterol synthesis: 1, 1
- Aminophosphonate metabolism: 1, 1
- Oxidative phosphorylation: 1, 2
- Lipoate metabolism: 1, 3
- Selenoamino acid metabolism: 1, 1
- Reactions with no subsystem: 1, 0